# Folate transport and metabolism - Lentibacillus sp. CBA3610
KEGG pathway lex04981
Organism: Lentibacillus sp. CBA3610 (Prokaryotes > Bacteria > Bacilli > Lentibacillus)
Derived from the reference map by orthology, which does not show that the pathway is active here.
Only part of this genome's gene assignments is listed here.
Class: Organismal Systems > Digestive system

Genes:
- Len3610_13585: serine hydroxymethyltransferase [K00600; EC 2.1.2.1]
